guanine and guanosine salvage II

Organism: Zea mays CML228
Source: MaizeGDB_E2P2_CML228 E2P2 pathway table (computationally predicted pathway/genome database)

Reactions in order:
1. guanosine + H2O => D-ribofuranose + guanine (EC 3.2.2.1; RXN0-366)
   enzyme: purine nucleosidase, encoded by Zm00022ab096940
2. guanine + 5-phospho-α-D-ribose 1-diphosphate => GMP + diphosphate (EC 2.4.2.8; GUANPRIBOSYLTRAN-RXN)
   enzyme: hypoxanthine phosphoribosyltransferase, encoded by Zm00022ab287530

Genes (2): Zm00022ab096940, Zm00022ab287530

Identifier: PWY-6599
Pathway class: Guanine and Guanosine Salvage
Evidence in the reference record: computational

Summary (from the reference record of this pathway):
Many organisms can synthesize guanosine nucleotides de novo. In that route GMP (GMP) is synthesized via inosine-5'-phosphate (IMP) and xanthosine-5-phosphate (XMP), which is converted to GMP by the action of GMP synthetase, an enzyme that can use either glutamine or ammonia as substrate (see guanosine nucleotides de novo biosynthesis). Note that the free base guanine or the ribonucleoside guanosine are not produced via the de novo pathway. Many organisms also use salvage enzymes to obtain purine bases and nucleosides and convert them to the corresponding nucleotides. The pathway described here is used by both prokaryotic and eukaryotic organisms for this purpose. For example, all parasitic protozoa (e.g. Plasmodium, Toxoplasma, Leishmania, Trypanosoma) lack the ability to synthesize purine nucleotides de novoand use this salvage pathway to convert purine bases and nucleosides obtained from their hosts to the corresponding nucleotides [PMID 3920982, 6316234]. After their uptake by specific transporters [PMID 7443300, 10743614] the purine nucleosides are first hydrolyzed to ribose and a base by nucleoside hydrolases. The bases are then converted to the concomitant nucleotides by xanthine-guanine phosphoribosyltransferase, which utilizes 5-phospho-α-D-ribose 1-diphosphate to convert the free base to the mononucleotide GMP. Nucleoside hydrolases from parasites are attractive drug targets against parasitic protozoa since no such activity has been reported thus far in mammalian cells [PMID 6396514]. The pathway has also been described in green plants. Other routes from guanosine to GMP are described in guanine and guanosine salvage I and guanine and guanosine salvage III.
